A KEGG organism pathway
Organism: Exaiptasia diaphana (Aiptasia) (Eukaryotes > Animals > other Eumetazoa > Cnidarians)
Genes are placed on KEGG's reference pathway by orthology. The organism may not use every step.
Only part of this genome's gene assignments is listed here.

Interactions and regulation (reference wiring, genes placed by orthology)
- Key: -> activation, -| inhibition, => induced expression, =| repressed expression, --- binding, -+- dissociation, ..> indirect effect, -/- lost interaction, ... state change.
- 110240131 [AMFR] -> the complex of 110242074 [RP-L40e]/110252685 [RP-S27Ae]/110248391 [UBB_C] + 110251765 [MFN2] group (110251765 [MFN2], 110250123 [RHOT1], 110243157 [FKBP8], 110244247 [TOM70]) (ubiquitination)
- 110249597 [TRAF2]/110254489 [TRAF2] -> the complex of 110242074 [RP-L40e]/110252685 [RP-S27Ae]/110248391 [UBB_C] + 110251765 [MFN2] group (ubiquitination)
- 110243220 [MARCH5] -> the complex of 110242074 [RP-L40e]/110252685 [RP-S27Ae]/110248391 [UBB_C] + 110251765 [MFN2] group (ubiquitination)
- 110239635 [AMBRA1] -> 110244759 [PINK1]; 110241722 [HUWE1]
- 110244759 [PINK1] -> 110243044 [BCL2L1] (phosphorylation)
- 110243044 [BCL2L1] -| 110233619 [PGAM5]
- 110233619 [PGAM5] -| 110234200 [FUNDC1] (dephosphorylation)
- 110234200 [FUNDC1] --- 110231275 [MAP1LC]/110236378 [MAP1LC]
- 110241722 [HUWE1] -> the complex of 110242074 [RP-L40e]/110252685 [RP-S27Ae]/110248391 [UBB_C] + 110251765 [MFN2] group (ubiquitination)
- the complex of 110244759 [PINK1] + 110240883 [TOM40] + 110244247 [TOM70] + 110247203 [TOM20] -> 110254171 [SIAH1]; 110237208 [ARIH1]; 110238035 [BECN]
- the complex of 110244759 [PINK1] + 110240883 [TOM40] + 110244247 [TOM70] + 110247203 [TOM20] -> 110243769 [PARK2] (phosphorylation)
- 110237208 [ARIH1] -> the complex of 110242074 [RP-L40e]/110252685 [RP-S27Ae]/110248391 [UBB_C] + 110251765 [MFN2] group (ubiquitination)
- 110254171 [SIAH1] -> the complex of 110242074 [RP-L40e]/110252685 [RP-S27Ae]/110248391 [UBB_C] + 110251765 [MFN2] group (ubiquitination)
- 110243769 [PARK2] -> the complex of 110242074 [RP-L40e]/110252685 [RP-S27Ae]/110248391 [UBB_C] + 110251765 [MFN2] group (ubiquitination)
- 110243769 [PARK2] -| 110251765 [MFN2]
- 110251765 [MFN2] --- 110236051 [OPA1]
- 110250619 [MUL1] -> the complex of 110242074 [RP-L40e]/110252685 [RP-S27Ae]/110248391 [UBB_C] + 110251765 [MFN2] group (ubiquitination)
- 110239990 [USP8] -> 110243769 [PARK2]
- 110236467 [USP30] -| 110251765 [MFN2] group
- 110251765 [MFN2] group --- 110250810 [TAX1BP1]; 110248218 [SQSTM1]; 110232241 [NBR1]
- 110248218 [SQSTM1] --- 110231275 [MAP1LC]/110236378 [MAP1LC]
- 110250810 [TAX1BP1] --- 110231275 [MAP1LC]/110236378 [MAP1LC]
- 110232241 [NBR1] --- 110231275 [MAP1LC]/110236378 [MAP1LC]
- 110253092 [CSNK2A] -| 110234200 [FUNDC1] (phosphorylation)
- 110231647 [BNIP3] --- 110231275 [MAP1LC]/110236378 [MAP1LC]
- 110232944 [EIF2S1] -> 110239948 [ATF4]
- 110239948 [ATF4] => 110243769 [PARK2]
- 110249370 [JNK] -> 110236685 [JUN]/110239358 [JUN]/110248330 [JUN] (phosphorylation)
- 110243157 [FKBP8] --- 110231275 [MAP1LC]/110236378 [MAP1LC]
- 110250619 [MUL1] --- 110231275 [MAP1LC]/110236378 [MAP1LC]
- 110238616 [SAM50] --- 110231275 [MAP1LC]/110236378 [MAP1LC]
- 110241767 [PHB2] --- 110231275 [MAP1LC]/110236378 [MAP1LC]
- 110252854 [RABGEF1] -> 110243566 [RAB5B]
- 110248765 [CCZ1] -> 110245218 [RAB7A]
- 110243769 [PARK2] -> 110234817 [MITF] (indirect effect)

Genes
- 110242074: ubiquitin-large subunit ribosomal protein L40e [K02927]
- 110252685: ubiquitin-small subunit ribosomal protein S27Ae [K02977]
- 110253092: casein kinase II subunit alpha [K03097; EC 2.7.11.1]
- 110249597: TNF receptor-associated factor 2 [K03173; EC 2.3.2.27]
- 110254489: TNF receptor-associated factor 2 [K03173; EC 2.3.2.27]
- 110232944: translation initiation factor 2 subunit 1 [K03237]
- 110239948: cyclic AMP-dependent transcription factor ATF-4 [K04374]
- 110249370: stress-activated protein kinase JNK isoform X1 [K04440; EC 2.7.11.24]
- 110236685: transcription factor jun-D [K04448]
- 110239358: transcription factor AP-1 [K04448]
- 110248330: transcription factor AP-1 [K04448]
- 110233133: cellular tumor antigen p53-like [K04451]
- 110241777: cellular tumor antigen p53-like isoform X1 [K04451]
- 110254171: E3 ubiquitin-protein ligase SIAH1 [K04506; EC 2.3.2.27]
- 110243769: E3 ubiquitin-protein ligase parkin [K04556; EC 2.3.2.31]
- 110243044: Bcl-2-like 1 (apoptosis regulator Bcl-X) [K04570]
- 110244759: serine/threonine-protein kinase PINK1, mitochondrial [K05688; EC 2.7.11.1]
- 110251765: mitofusin 2 [K06030; EC 3.6.5.-]
- 110238616: outer membrane protein insertion porin family [K07277]
- 110237381: GTPase KRas [K07827]
- 110246963: Ras-related protein R-Ras2 [K07830]
- 110250123: mitochondrial Rho GTPase 1 [K07870; EC 3.6.5.-]
- 110243566: Ras-related protein Rab-5B [K07888]
- 110245218: Ras-related protein Rab-7A [K07897; EC 3.6.5.2]
- 110238035: beclin [K08334]
- 110248391: ubiquitin B/C [K08770]
- 110234656: forkhead box protein O3 isoform X1 [K09408]
- 110234817: microphthalmia-associated transcription factor [K09455]
- 110243157: peptidyl-prolyl cis-trans isomerase FKBP8 [K09574; EC 5.2.1.8]
- 110231275: microtubule-associated proteins 1A\/1B light chain 3C [K10435]
- 110236378: LOW QUALITY PROTEIN: microtubule-associated proteins 1A\/1B light chain 3A-like [K10435]
- 110241722: E3 ubiquitin-protein ligase HUWE1-like [K10592; EC 2.3.2.26]
- 110240131: E3 ubiquitin-protein ligase AMFR [K10636; EC 2.3.2.36]
- 110243220: E3 ubiquitin-protein ligase MARCH5 [K10660; EC 2.3.2.27]
- 110240883: mitochondrial import receptor subunit TOM40 [K11518]
- 110239990: ubiquitin carboxyl-terminal hydrolase 8 isoform X1 [K11839; EC 3.4.19.12]
- 110236467: ubiquitin carboxyl-terminal hydrolase 30 homolog isoform X1 [K11851; EC 3.4.19.12]
- 110237208: E3 ubiquitin-protein ligase arih1 [K11968; EC 2.3.2.31]
- 110235290: transitional endoplasmic reticulum ATPase [K13525]
- 110248218: sequestosome 1 [K14381]
- 110231647: BCL2/adenovirus E1B 19 kDa protein-interacting protein 3 [K15464]
- 110233619: serine/threonine-protein phosphatase PGAM5, mitochondrial isoform X1 [K15637; EC 3.1.3.16]
- 110250619: mitochondrial ubiquitin ligase activator of NFKB 1 [K15688; EC 2.3.2.27]
- 110236051: dynamin-like 120 kDa protein, mitochondrial isoform X1 [K17079; EC 3.6.5.5]
- 110241767: prohibitin 2 [K17081]
- 110244247: mitochondrial import receptor subunit TOM70 [K17768]
- 110247203: mitochondrial import receptor subunit TOM20 [K17770]
- 110254679: autophagy-related protein 9 [K17907]
- 110245720: mitochondrial fission 1 protein [K17969]
- 110239635: activating molecule in BECN1-regulated autophagy protein 1 [K17985]
- 110234200: FUN14 domain-containing protein 1 [K17986]
- 110232241: next to BRCA1 gene 1 protein [K17987]
- 110252854: Rab5 GDP/GTP exchange factor [K20131]
- 110250810: Tax1-binding protein 1 [K21347]
- 110248765: vacuolar fusion protein CCZ1, animal type [K27045]

The pathway described above: Mitophagy - animal - Exaiptasia diaphana (Aiptasia)
KEGG pathway epa04137
Class: Cellular Processes > Transport and catabolism

Mitochondria act as the energy powerhouse of the cell, and are essential for eukaryotic cells to grow and function normally. However, deleterious byproducts of oxidative phosphorylation process called reactive oxidative species (ROS) lead to mitochondrial dysfunction. If the damage is too excessive to be repaired, such mitochondria are selectively recognized and targeted for degradation by a specific mode of autophagy, termed mitophagy. The loss of the mitochondrial membrane potential can induce mitophagy, involving the kinase PINK1 and the E3 ligase Parkin. PINK1 serves as the sensor for the mitochondrial depolarization and recruits Parkin, followed by ubiquitin-dependent recruitment of mitophagy receptors. There are also several PINK1/Parkin-independent mitophagy pathways, in which a group of LIR-containing receptors are required in response to different stimuli. Mitophagy contributes to the maintenance of a healthy mitochondrial network and the prevention of programmed cell death.
